MapMan bin: Cell wall organisation
Species: Daucus carota
Database: MapMan bin assignment (PLAZA 5.0)
Identifier: 21
Child terms with annotated genes: Cell wall organisation > cellulose (62); Cell wall organisation > Casparian strip formation (7); Cell wall organisation > hemicellulose (131); Cell wall organisation > pectin (204); Cell wall organisation > cell wall proteins (90); Cell wall organisation > cell wall hydroxycinnamic acids (3); Cell wall organisation > lignin (49); Cell wall organisation > callose (21); Cell wall organisation > sporopollenin (16); Cell wall organisation > cutin and suberin (60)

Cell wall organisation > cellulose (62):
DCAR_003360, DCAR_029673, DCAR_011203, DCAR_025751, DCAR_005199, DCAR_031821, DCAR_023931, DCAR_002855, DCAR_002574, DCAR_001362, DCAR_019442, DCAR_001518, DCAR_022315, DCAR_006507, DCAR_006604, DCAR_005546, DCAR_030488, DCAR_018305, DCAR_016486, DCAR_029267, DCAR_022397, DCAR_022614, DCAR_028167, DCAR_022316, DCAR_007049,
DCAR_010026, DCAR_012870, DCAR_005547, DCAR_025741, DCAR_012783, DCAR_003266, DCAR_012377, DCAR_025446, DCAR_001144, DCAR_014668, DCAR_026906, DCAR_029256, DCAR_013601, DCAR_019424, DCAR_026792, DCAR_005042, DCAR_014379, DCAR_025448, DCAR_018303, DCAR_027704, DCAR_012579, DCAR_022313, DCAR_018029, DCAR_029792, DCAR_010169,
DCAR_006225, DCAR_020538, DCAR_028935, DCAR_023158, DCAR_021568, DCAR_025750, DCAR_021684, DCAR_011497, DCAR_018320, DCAR_022784, DCAR_029265, DCAR_025447

Cell wall organisation > Casparian strip formation (7):
DCAR_010332, DCAR_012212, DCAR_013414, DCAR_014707, DCAR_017965, DCAR_018878, DCAR_027682

Cell wall organisation > hemicellulose (131):
DCAR_000570, DCAR_001169, DCAR_001347, DCAR_001482, DCAR_001655, DCAR_001656, DCAR_001706, DCAR_001721, DCAR_002316, DCAR_002427, DCAR_002617, DCAR_002761, DCAR_003746, DCAR_004482, DCAR_004483, DCAR_004644, DCAR_004751, DCAR_006182, DCAR_007046, DCAR_007172, DCAR_007240, DCAR_007727, DCAR_008541, DCAR_008777, DCAR_009285,
DCAR_009307, DCAR_009476, DCAR_009539, DCAR_009749, DCAR_009969, DCAR_010105, DCAR_010484, DCAR_010541, DCAR_010810, DCAR_010811, DCAR_010816, DCAR_010819, DCAR_010968, DCAR_011186, DCAR_011199, DCAR_011521, DCAR_011822, DCAR_012184, DCAR_012357, DCAR_012593, DCAR_012680, DCAR_012736, DCAR_012757, DCAR_012772, DCAR_012825,
DCAR_012839, DCAR_012945, DCAR_013014, DCAR_013071, DCAR_013833, DCAR_013971, DCAR_013973, DCAR_014065, DCAR_014066, DCAR_014067, DCAR_014577, DCAR_014790, DCAR_014967, DCAR_014997, DCAR_015005, DCAR_015329, DCAR_015359, DCAR_015360, DCAR_015361, DCAR_015482, DCAR_015483, DCAR_015512, DCAR_015513, DCAR_016337, DCAR_016572,
DCAR_016579, DCAR_017162, DCAR_017166, DCAR_017307, DCAR_017630, DCAR_017631, DCAR_018132, DCAR_018305, DCAR_018306, DCAR_018669, DCAR_018670, DCAR_018743, DCAR_018744, DCAR_018773, DCAR_018774, DCAR_019037, DCAR_019038, DCAR_019040, DCAR_019041, DCAR_019042, DCAR_019043, DCAR_019272, DCAR_019341, DCAR_019344, DCAR_020071,
DCAR_020409, DCAR_020816, DCAR_020956, DCAR_021246, DCAR_021394, DCAR_021478, DCAR_022469, DCAR_022568, DCAR_022624, DCAR_023124, DCAR_023372, DCAR_023662, DCAR_023686, DCAR_024011, DCAR_024430, DCAR_024531, DCAR_025242, DCAR_025348, DCAR_025752, DCAR_025763, DCAR_026038, DCAR_026505, DCAR_026570, DCAR_026731, DCAR_026979,
DCAR_027825, DCAR_027955, DCAR_028256, DCAR_029092, DCAR_029259, DCAR_030902

Cell wall organisation > pectin (204):
DCAR_000129, DCAR_000476, DCAR_000709, DCAR_000710, DCAR_000942, DCAR_001035, DCAR_001257, DCAR_001282, DCAR_001283, DCAR_001359, DCAR_001360, DCAR_001544, DCAR_001692, DCAR_001693, DCAR_001695, DCAR_001800, DCAR_002138, DCAR_002272, DCAR_002403, DCAR_002481, DCAR_002482, DCAR_002504, DCAR_002514, DCAR_002550, DCAR_002685,
DCAR_002741, DCAR_002852, DCAR_002853, DCAR_002854, DCAR_003100, DCAR_003167, DCAR_003368, DCAR_003371, DCAR_003734, DCAR_003764, DCAR_003766, DCAR_003937, DCAR_004235, DCAR_004332, DCAR_004709, DCAR_005704, DCAR_005734, DCAR_005786, DCAR_006250, DCAR_006400, DCAR_006592, DCAR_006662, DCAR_006909, DCAR_007134, DCAR_007317,
DCAR_007463, DCAR_007778, DCAR_007779, DCAR_008174, DCAR_008546, DCAR_008715, DCAR_008753, DCAR_009233, DCAR_009415, DCAR_009418, DCAR_009480, DCAR_009938, DCAR_009939, DCAR_009956, DCAR_010071, DCAR_010177, DCAR_010487, DCAR_011005, DCAR_011080, DCAR_011160, DCAR_011906, DCAR_011973, DCAR_012037, DCAR_012369, DCAR_012378,
DCAR_012379, DCAR_012380, DCAR_012381, DCAR_012382, DCAR_012629, DCAR_012743, DCAR_013224, DCAR_013229, DCAR_013510, DCAR_013595, DCAR_013716, DCAR_013852, DCAR_014020, DCAR_014267, DCAR_014380, DCAR_014546, DCAR_014626, DCAR_015021, DCAR_015317, DCAR_015357, DCAR_015545, DCAR_015873, DCAR_015917, DCAR_016089, DCAR_016149,
DCAR_016153, DCAR_016430, DCAR_016489, DCAR_016669, DCAR_016846, DCAR_016899, DCAR_016984, DCAR_017325, DCAR_017342, DCAR_018102, DCAR_018321, DCAR_018322, DCAR_018548, DCAR_018937, DCAR_019553, DCAR_019718, DCAR_020195, DCAR_020320, DCAR_020631, DCAR_020808, DCAR_020912, DCAR_020913, DCAR_020914, DCAR_021747, DCAR_021840,
DCAR_022134, DCAR_022135, DCAR_022136, DCAR_022137, DCAR_022648, DCAR_022649, DCAR_022802, DCAR_022949, DCAR_022981, DCAR_023027, DCAR_023153, DCAR_023238, DCAR_023240, DCAR_023335, DCAR_023371, DCAR_023588, DCAR_023862, DCAR_024312, DCAR_024313, DCAR_024448, DCAR_024592, DCAR_024702, DCAR_024770, DCAR_024775, DCAR_024784,
DCAR_024785, DCAR_024787, DCAR_024820, DCAR_025095, DCAR_025131, DCAR_025175, DCAR_025233, DCAR_025367, DCAR_025457, DCAR_025827, DCAR_025857, DCAR_025979, DCAR_026070, DCAR_026127, DCAR_026200, DCAR_026492, DCAR_026542, DCAR_026608, DCAR_026641, DCAR_026706, DCAR_026943, DCAR_027054, DCAR_027372, DCAR_027390, DCAR_027774,
DCAR_028163, DCAR_028535, DCAR_028536, DCAR_028537, DCAR_028581, DCAR_029159, DCAR_029160, DCAR_029303, DCAR_029378, DCAR_029380, DCAR_029381, DCAR_029382, DCAR_029676, DCAR_029856, DCAR_030246, DCAR_030454, DCAR_030470, DCAR_030499, DCAR_030500, DCAR_030501, DCAR_030503, DCAR_030504, DCAR_030780, DCAR_031103, DCAR_031174,
DCAR_031488, DCAR_031489, DCAR_031705, DCAR_032239

Cell wall organisation > cell wall proteins (90):
- DCAR_028915
- DCAR_006440
- DCAR_009742
- DCAR_008331
- DCAR_024498
- DCAR_007168
- DCAR_013047
- DCAR_026089
- DCAR_019186
- DCAR_006441
- DCAR_024980
- DCAR_002719
- DCAR_001548
- DCAR_028725
- DCAR_018434
- DCAR_022872
- DCAR_008566
- DCAR_030681
- DCAR_015624
- DCAR_003207
- DCAR_012094
- DCAR_002859
- DCAR_023200
- DCAR_004534
- DCAR_009505
- DCAR_012428
- DCAR_007869
- DCAR_002531
- DCAR_005669
- DCAR_023615
- DCAR_022072
- DCAR_003882
- DCAR_021382
- DCAR_010061
- DCAR_002964
- DCAR_005350
- DCAR_002858
- DCAR_019227
- DCAR_021546
- DCAR_019203
- DCAR_030662
- DCAR_013231
- DCAR_021847
- DCAR_005327
- DCAR_003636
- DCAR_026061
- DCAR_020682
- DCAR_028746
- DCAR_011088
- DCAR_019719
- DCAR_012747
- DCAR_021117
- DCAR_025772
- DCAR_013456
- DCAR_005967
- DCAR_023859
- DCAR_019291
- DCAR_024979
- DCAR_012588
- DCAR_018821
- DCAR_028738
- DCAR_030663
- DCAR_018433
- DCAR_016738
- DCAR_024402
- DCAR_006860
- DCAR_009074
- DCAR_000891
- DCAR_027423
- DCAR_002376
- DCAR_021545
- DCAR_024172
- DCAR_012881
- DCAR_017148
- DCAR_017665
- DCAR_014196
- DCAR_031005
- DCAR_009506
- DCAR_008708
- DCAR_007283
- DCAR_013695
- DCAR_027424
- DCAR_019677
- DCAR_006061
- DCAR_001989
- DCAR_009037
- DCAR_013889
- DCAR_025379
- DCAR_019891
- DCAR_026581

Cell wall organisation > cell wall hydroxycinnamic acids (3):
DCAR_012079, DCAR_010446, DCAR_003270

Cell wall organisation > lignin (49):
- DCAR_001630
- DCAR_001644
- DCAR_003016
- DCAR_005720
- DCAR_005898
- DCAR_007257
- DCAR_009352
- DCAR_009757
- DCAR_009759
- DCAR_009760
- DCAR_009833
- DCAR_010571
- DCAR_011786
- DCAR_012003
- DCAR_012004
- DCAR_014700
- DCAR_015100
- DCAR_015451
- DCAR_015633
- DCAR_015652
- DCAR_016250
- DCAR_016310
- DCAR_016311
- DCAR_016701
- DCAR_017316
- DCAR_017335
- DCAR_017914
- DCAR_017970
- DCAR_018725
- DCAR_018953
- DCAR_019324
- DCAR_019404
- DCAR_020124
- DCAR_020243
- DCAR_020601
- DCAR_020633
- DCAR_021267
- DCAR_021325
- DCAR_021490
- DCAR_021986
- DCAR_025466
- DCAR_025550
- DCAR_025974
- DCAR_025987
- DCAR_028756
- DCAR_028825
- DCAR_029073
- DCAR_030286
- DCAR_030287

Cell wall organisation > callose (21):
- DCAR_024377
- DCAR_026569
- DCAR_016420
- DCAR_029596
- DCAR_001985
- DCAR_016418
- DCAR_003212
- DCAR_024386
- DCAR_010255
- DCAR_002024
- DCAR_013009
- DCAR_030255
- DCAR_003430
- DCAR_009803
- DCAR_015711
- DCAR_014339
- DCAR_004227
- DCAR_006565
- DCAR_028068
- DCAR_016901
- DCAR_013785

Cell wall organisation > sporopollenin (16):
DCAR_013252, DCAR_026440, DCAR_007243, DCAR_027427, DCAR_017600, DCAR_013675, DCAR_022783, DCAR_026457, DCAR_015656, DCAR_024038, DCAR_017042, DCAR_031361, DCAR_026824, DCAR_026441, DCAR_017069, DCAR_007023

Cell wall organisation > cutin and suberin (60):
- DCAR_000319
- DCAR_000623
- DCAR_002084
- DCAR_004623
- DCAR_004700
- DCAR_004719
- DCAR_006370
- DCAR_006553
- DCAR_006985
- DCAR_007003
- DCAR_007447
- DCAR_007622
- DCAR_008613
- DCAR_009898
- DCAR_010366
- DCAR_010401
- DCAR_010579
- DCAR_010603
- DCAR_010604
- DCAR_011389
- DCAR_011721
- DCAR_012359
- DCAR_014554
- DCAR_014721
- DCAR_014890
- DCAR_014891
- DCAR_015172
- DCAR_015766
- DCAR_016257
- DCAR_016321
- DCAR_016372
- DCAR_017811
- DCAR_017940
- DCAR_018720
- DCAR_018964
- DCAR_019013
- DCAR_019247
- DCAR_020264
- DCAR_020318
- DCAR_020352
- DCAR_020640
- DCAR_020642
- DCAR_021331
- DCAR_021379
- DCAR_021381
- DCAR_021643
- DCAR_022120
- DCAR_024029
- DCAR_024638
- DCAR_025018
- DCAR_026384
- DCAR_026604
- DCAR_029345
- DCAR_029346
- DCAR_029349
- DCAR_029533
- DCAR_029966
- DCAR_029967
- DCAR_030048
- DCAR_031303
